L-ascorbate biosynthesis in Mucuna pruriens

Class: Cofactor biosynthesis. Proteins placed by automatic annotation (unreviewed entries).

Member: L-gulonolactone oxidase (EC 1.1.3.8). Genes: GULLO6 (CR513_59594, A0A371E7Y7), GULLO3 (CR513_34551, A0A371G1F7), GULLO6 (CR513_33711, A0A371G3I0)
  L-gulono-1,4-lactone + O2 = L-ascorbate + H2O2 + H(+) [RHEA:32363]
Other members. Genes: GLDH (CR513_39504, A0A371FNU1)
